# Streptomycin biosynthesis - Desulfatibacillum aliphaticivorans
KEGG pathway dal00521
Organism: Desulfatibacillum aliphaticivorans (Prokaryotes > Bacteria > Thermodesulfobacteriota > Desulfatibacillum)
Projected from a reference pathway through KEGG orthologs, so not all of it need apply to this organism.
Class: Metabolism > Biosynthesis of other secondary metabolites

Streptomycin is an aminocyclitol-aminoglycoside antibiotic produced by Streptomyces griseus. Streptomycin consists of aminocyclitol (streptidine), 6-deoxyhexose (streptose), and N-methyl-L-glucosamine moieties, which are formed by independent biosynthetic pathways. All of the moieties are derived from D-glucose. The streptidine moiety is synthesized via myo-inositol, which is then oxidized at C-1 and transaminated to give scyllo-inosamine. After phosphorylation, the compound is transamidinated by arginine. The same procedure is repeated at the C-3 position. The streptose moiety is made from D-glucose via a dTDP-glucose pathway. The exact biosynthetic route for the N-methyl-L-glucosamine moiety is unknown, though the biosynthetic gene cluster have been proposed.

dTDP-L-Rha biosynthesis, Glc-1P => dTDP-L-Rha (module M00793, complete in this genome):
1. D-Glucose 1-phosphate => dTDP-glucose. dTTP + D-Glucose 1-phosphate <=> Diphosphate + dTDP-glucose (R02328, EC 2.7.7.24). Catalysed by glucose-1-phosphate thymidylyltransferase: Dalk_1488.
2. dTDP-glucose => dTDP-4-oxo-6-deoxy-D-glucose. dTDP-glucose <=> dTDP-4-oxo-6-deoxy-D-glucose + H2O (R06513, EC 4.2.1.46). Catalysed by dTDP-glucose 4,6-dehydratase: Dalk_0475.
3. dTDP-4-oxo-6-deoxy-D-glucose <=> dTDP-4-dehydro-beta-L-rhamnose (R06514, EC 5.1.3.13). Catalysed by dTDP-4-dehydrorhamnose 3,5-epimerase: Dalk_1489.
4. dTDP-4-dehydro-beta-L-rhamnose => dTDP-L-rhamnose. dTDP-L-rhamnose + NADP+ <=> dTDP-4-dehydro-beta-L-rhamnose + NADPH + H+ (R02777, EC 1.1.1.133). Catalysed by dTDP-4-dehydrorhamnose reductase: Dalk_2507.

Further reactions:
- D-Glucose 1-phosphate <=> D-Glucose 6-phosphate (R08639, EC 5.4.2.2). Catalysed by phosphoglucomutase: Dalk_1968; phosphomannomutase / phosphoglucomutase: Dalk_2389.
- 1D-myo-Inositol 3-phosphate => myo-Inositol. 1D-myo-Inositol 3-phosphate + H2O <=> myo-Inositol + Orthophosphate (R01187, EC 3.1.3.25). Catalysed by myo-inositol-1(or 4)-monophosphatase: Dalk_1246.

Compounds on the reference map, across all species:
D-Glucose; D-Glucose 6-phosphate; D-Glucose 1-phosphate; myo-Inositol; Streptomycin; dTDP-4-dehydro-beta-L-rhamnose; 2,4,6/3,5-Pentahydroxycyclohexanone; dTDP-glucose; Streptidine 6-phosphate; Streptomycin 6-phosphate; 1-Amino-1-deoxy-scyllo-inositol; Dihydrostreptomycin 6-phosphate; 1-Amino-1-deoxy-scyllo-inositol 4-phosphate; 1-Guanidino-1-deoxy-scyllo-inositol 4-phosphate; 1D-1-Guanidino-3-amino-1,3-dideoxy-scyllo-inositol; dTDP-L-rhamnose; dTDP-L-dihydrostreptose; 1D-myo-Inositol 3-phosphate; 1-Guanidino-1-deoxy-scyllo-inositol; 1D-1-Guanidino-1-deoxy-3-dehydro-scyllo-inositol; O-(1->4)-alpha-L-Dihydrostreptosyl-streptidine 6-phosphate; NDP-N-methyl-L-glucosamine; N1-Amidinostreptamine 6-phosphate; dTDP-4-oxo-6-deoxy-D-glucose

Modules complete in this genome:
- dTDP-L-Rha biosynthesis, Glc-1P => dTDP-L-Rha (M00793)

Related pathways:
- Polyketide sugar unit biosynthesis
